A KEGG organism pathway
Organism: Bucephala clangula (common goldeneye) (Eukaryotes > Animals > Birds > Anseriformes)
Genes are placed on KEGG's reference pathway by orthology. The organism may not use every step.
Only part of this genome's gene assignments is listed here.

[Interactions and regulation (reference wiring, genes placed by orthology)]
- Key: -> activation, -| inhibition, => induced expression, =| repressed expression, --- binding, -+- dissociation, ..> indirect effect, -/- lost interaction, ... state change.
- TRIM25 -> RIGI (ubiquitination)
- RIGI -> MAVS
- MAVS --- TRAF3; TRADD; TRAF2
- TRADD --- TRAF3; TANK; FADD
- TRAF3 --- TANK
- ATG5 --- RIGI; MAVS
- DDX3X --- TBK1
- ADAR -| RNA
- TKFC -| IFIH1
- IFIH1 -> MAVS
- ZNFX1 -> MAVS
- NLRX1 -| MAVS
- FADD -> the complex of CASP8/LOC308445780 + LOC308445777
- the complex of CASP8/LOC308445780 + LOC308445777 -> the complex of CHUK + IKBKB (indirect effect)
- IKBKB phosphorylates NFKBIA
- NFKBIA -+- NFKB1/RELA
- NFKB1/RELA => LOC308443035/LOC308443126; IL12A/IL12B/LOC308442767

[Genes]
- TKFC (308444786): triose/dihydroxyacetone kinase / FAD-AMP lyase (cyclizing) [K00863; EC 2.7.1.28, 2.7.1.29, 4.6.1.15]
- FADD (308444883): FAS-associated death domain protein [K02373]
- NFKB1 (308443135): nuclear factor NF-kappa-B p105 subunit [K02580]
- TRADD (308448328): tumor necrosis factor receptor type 1-associated DEATH domain protein [K03171]
- TRAF2 (308451263): TNF receptor-associated factor 2 [K03173; EC 2.3.2.27]
- TRAF3 (308444318): TNF receptor-associated factor 3 [K03174]
- CASP8 (308445779): caspase 8 [K04398; EC 3.4.22.61]
- LOC308445780 (308445780): caspase 8 [K04398; EC 3.4.22.61]
- LOC308445777 (308445777): caspase 10 [K04400; EC 3.4.22.63]
- MAPK10 (308442578): mitogen-activated protein kinase 8/9/10 (c-Jun N-terminal kinase) [K04440; EC 2.7.11.24]
- MAPK8 (308446074): mitogen-activated protein kinase 8/9/10 (c-Jun N-terminal kinase) [K04440; EC 2.7.11.24]
- MAPK9 (308449251): mitogen-activated protein kinase 8/9/10 (c-Jun N-terminal kinase) [K04440; EC 2.7.11.24]
- MAPK11 (308442020): p38 MAP kinase [K04441; EC 2.7.11.24]
- MAPK12 (308442021): p38 MAP kinase [K04441; EC 2.7.11.24]
- MAPK13 (308452598): p38 MAP kinase [K04441; EC 2.7.11.24]
- MAPK14 (308452785): p38 MAP kinase [K04441; EC 2.7.11.24]
- CHUK (308446342): inhibitor of nuclear factor kappa-B kinase subunit alpha [K04467; EC 2.7.11.10]
- NFKBIA (308445005): NF-kappa-B inhibitor alpha [K04734]
- RELA (308454846): transcription factor p65 [K04735]
- IL12A (308447141): interleukin 12A [K05406]
- TBK1 (308441728): TANK-binding kinase 1 [K05410; EC 2.7.11.10]
- LOC308442767 (308442767): interleukin 12B [K05425]
- IL12B (308449171): interleukin 12B [K05425]
- IKBKB (308453702): inhibitor of nuclear factor kappa-B kinase subunit beta [K07209; EC 2.7.11.10]
- ATG5 (308440523): autophagy-related protein 5 [K08339]
- LOC308443035 (308443035): interleukin 8 [K10030]
- LOC308443126 (308443126): interleukin 8 [K10030]
- TRIM25 (308450747): tripartite motif-containing protein 25 [K10652; EC 2.3.2.27]
- DDX3X (308447931): ATP-dependent RNA helicase DDX3X [K11594; EC 5.6.2.7]
- RIGI (308455266): ATP-dependent RNA helicase DDX58 [K12646; EC 5.6.2.6]
- IFIH1 (308445386): interferon-induced helicase C domain-containing protein 1 [K12647; EC 5.6.2.6]
- MAVS (308442668): mitochondrial antiviral-signaling protein [K12648]
- TANK (308445493): TRAF family member-associated NF-kappa-B activator [K12650]
- NLRX1 (308452183): NLR family member X1 [K12653]
- ADAR (308454181): double-stranded RNA-specific adenosine deaminase [K12968; EC 3.5.4.37]
- ZNFX1 (308450253): NFX1-type zinc finger-containing protein 1 [K27391]

This pathway is RIG-I-like receptor signaling pathway - Bucephala clangula (common goldeneye).
KEGG pathway bcla04622
Class: Organismal Systems > Immune system
